# Riboflavin metabolism - Pseudomyxococcus hansupus
KEGG pathway mym00740
Organism: Pseudomyxococcus hansupus (Prokaryotes > Bacteria > Myxococcota > Pseudomyxococcus)
Genes are placed on KEGG's reference pathway by orthology. The organism may not use every step.
Class: Metabolism > Metabolism of cofactors and vitamins

## Riboflavin biosynthesis, plants and bacteria, GTP => riboflavin/FMN/FAD (module M00125, partly present)
Step 1: GTP => 2,5-Diamino-6-(5-phospho-D-ribosylamino)pyrimidin-4(3H)-one. GTP + 4 H2O <=> Formate + 2,5-Diamino-6-(5-phospho-D-ribosylamino)pyrimidin-4(3H)-one + 2 Orthophosphate (R00425, EC 3.5.4.25). Catalysed by GTP cyclohydrolase II: A176_002688; 3,4-dihydroxy 2-butanone 4-phosphate synthase / GTP cyclohydrolase II: A176_003520.
Step 2: 2,5-Diamino-6-(5-phospho-D-ribosylamino)pyrimidin-4(3H)-one => 5-Amino-6-(5'-phosphoribosylamino)uracil. 2,5-Diamino-6-(5-phospho-D-ribosylamino)pyrimidin-4(3H)-one + H2O <=> 5-Amino-6-(5'-phosphoribosylamino)uracil + Ammonia (R03459, EC 3.5.4.26). Catalysed by diaminohydroxyphosphoribosylaminopyrimidine deaminase / 5-amino-6-(5-phosphoribosylamino)uracil reductase: A176_002128.
Step 3: 5-Amino-6-(5'-phosphoribosylamino)uracil => 5-Amino-6-(5'-phospho-D-ribitylamino)uracil. 5-Amino-6-(5'-phospho-D-ribitylamino)uracil + NADP+ <=> 5-Amino-6-(5'-phosphoribosylamino)uracil + NADPH + H+ (R03458, EC 1.1.1.193). Catalysed by diaminohydroxyphosphoribosylaminopyrimidine deaminase / 5-amino-6-(5-phosphoribosylamino)uracil reductase: A176_002128.
Step 4: 5-Amino-6-(5'-phospho-D-ribitylamino)uracil => 5-Amino-6-(1-D-ribitylamino)uracil. Reaction R07280. No gene is listed for this step.
Step 5: New starting compound: D-Ribulose 5-phosphate => L-3,4-Dihydroxybutan-2-one 4-phosphate. D-Ribulose 5-phosphate <=> L-3,4-Dihydroxybutan-2-one 4-phosphate + Formate (R07281, EC 4.1.99.12). Catalysed by 3,4-dihydroxy 2-butanone 4-phosphate synthase / GTP cyclohydrolase II: A176_003520.
Step 6: 5-Amino-6-(1-D-ribitylamino)uracil + L-3,4-Dihydroxybutan-2-one 4-phosphate => 6,7-Dimethyl-8-(D-ribityl)lumazine. 5-Amino-6-(1-D-ribitylamino)uracil + L-3,4-Dihydroxybutan-2-one 4-phosphate <=> 6,7-Dimethyl-8-(D-ribityl)lumazine + 2 H2O + Orthophosphate (R04457, EC 2.5.1.78). Catalysed by 6,7-dimethyl-8-ribityllumazine synthase: A176_002130.
Step 7: 6,7-Dimethyl-8-(D-ribityl)lumazine => Riboflavin. 2 6,7-Dimethyl-8-(D-ribityl)lumazine <=> Riboflavin + 5-Amino-6-(1-D-ribitylamino)uracil (R00066, EC 2.5.1.9). Catalysed by riboflavin synthase: A176_002129.
Step 8: Riboflavin => FMN. ATP + Riboflavin <=> ADP + FMN (R00549, EC 2.7.1.26). Catalysed by riboflavin kinase / FMN adenylyltransferase: A176_001120.
Step 9: FMN => FAD. ATP + FMN <=> Diphosphate + FAD (R00161, EC 2.7.7.2). Catalysed by riboflavin kinase / FMN adenylyltransferase: A176_001120.

## Further reactions
- FMN => Reduced FMN. Reduced FMN + NAD+ <=> FMN + NADH + H+ (R05705, EC 1.5.1.36). Catalysed by flavin reductase (NADH): A176_002062.
- Riboflavin => Reduced riboflavin. Reduced riboflavin + NAD+ <=> Riboflavin + NADH + H+ (R09750, EC 1.5.1.36). Catalysed by flavin reductase (NADH): A176_002062.
- FAD => FADH2. FADH2 + NAD+ <=> FAD + NADH + H+ (R09748, EC 1.5.1.36). Catalysed by flavin reductase (NADH): A176_002062.
- Dimethylallyl diphosphate => Dimethylallyl phosphate. Dimethylallyl diphosphate + H2O <=> Dimethylallyl phosphate + Orthophosphate (R12896, EC 3.6.1.-). Catalysed by ADP-ribose diphosphatase: A176_004372, A176_005031.

## Compounds on the reference map, across all species
FAD; GTP; FMN; D-Ribulose 5-phosphate; Dimethylallyl diphosphate; Riboflavin; Ribitol; Reduced riboflavin; 5-Amino-6-(5'-phosphoribosylamino)uracil; 2,5-Diamino-6-(5-phospho-D-ribosylamino)pyrimidin-4(3H)-one; FADH2; Prenol; Lumichrome; Reduced FMN; Dimethylbenzimidazole; 6,7-Dimethyl-8-(D-ribityl)lumazine; 5-Amino-6-(5'-phospho-D-ribitylamino)uracil; 5-Amino-6-(1-D-ribitylamino)uracil; 7-Hydroxy-6-methyl-8-ribityllumazine; L-3,4-Dihydroxybutan-2-one 4-phosphate; 2-Amino-5-formylamino-6-(5-phospho-D-ribosylamino)pyrimidin-4(3H)-one; 2,5-Diamino-6-(5-phospho-D-ribitylamino)pyrimidin-4(3H)-one; Dimethylallyl phosphate; Prenylated FMNH2

## Related pathways
- Pentose phosphate pathway; Pentose and glucuronate interconversions; Purine metabolism; Porphyrin metabolism; Terpenoid backbone biosynthesis
